Organism: Penicillium steckii. Proteins placed by automatic annotation (unreviewed entries).

Sub-pathway: L-alanine and anthranilate from L-kynurenine
Step 1 of 1: kynureninase (EC 3.7.1.3). Genes: BNA5 (PENSTE_c005G01517, A0A1V6TKX7)
  L-kynurenine + H2O = anthranilate + L-alanine + H(+) [RHEA:16813]
  3-hydroxy-L-kynurenine + H2O = 3-hydroxyanthranilate + L-alanine + H(+) [RHEA:25143]
Step 1 of 1: kynureninase (EC 3.7.1.3). Genes: BNA5 (PENSTE_c001G10322, A0A1V6U2T3)
  3-hydroxy-L-kynurenine + H2O = 3-hydroxyanthranilate + L-alanine + H(+) [RHEA:25143]
  L-kynurenine + H2O = anthranilate + L-alanine + H(+) [RHEA:16813]

Pathway: L-kynurenine degradation (amino-acid degradation) in Penicillium steckii.
